Organism: Arachis duranensis
Source: PlantRegMap
Method: promoter motif matches that lie in conserved elements or pass the FunTFBS conservation filter

Targets with a functional binding site (FunTFBS) (169):
Aradu.4HT0K, Aradu.QU946, Aradu.SSN7P, Aradu.W2R6P, Aradu.VRW76, Aradu.5K9IP, Aradu.0S6LE, Aradu.S8XWY, Aradu.Z5Y8Q, Aradu.17F9I, Aradu.KB518, Aradu.WJU1S, Aradu.XI961, Aradu.I62QK, Aradu.TJ08A, Aradu.543MU, Aradu.76095, Aradu.PEH3C, Aradu.7S7IW, Aradu.03MDB, Aradu.PY08C, Aradu.C8AKW, Aradu.K5CZR, Aradu.LW197, Aradu.RA5XM,
Aradu.418KR, Aradu.888CN, Aradu.D3WBN, Aradu.220N3, Aradu.ZY91A, Aradu.N55CW, Aradu.CD8IH, Aradu.Q8TYH, Aradu.X4EEU, Aradu.75XZR, Aradu.YIV0C, Aradu.132XZ, Aradu.YH8NY, Aradu.WHM45, Aradu.N1YRP, Aradu.8WP5Z, Aradu.45G9P, Aradu.U77H9, Aradu.WQ0IG, Aradu.VNB3V, Aradu.29WBI, Aradu.CUQ8J, Aradu.M9FCY, Aradu.WX5KP, Aradu.6L9TM,
Aradu.U8C21, Aradu.U9IPR, Aradu.8X0MM, Aradu.Y6LUX, Aradu.YUC18, Aradu.TL55R, Aradu.7SK0N, Aradu.RC5C1, Aradu.A058G, Aradu.X1W4U, Aradu.QK77V, Aradu.8R73A, Aradu.2H1TE, Aradu.N44D1, Aradu.U6YR6, Aradu.1Z7PM, Aradu.YZH0U, Aradu.UY4FN, Aradu.N5Z06, Aradu.JMD12, Aradu.KY2PZ, Aradu.2V69M, Aradu.S156I, Aradu.VA2XQ, Aradu.DPF9Q,
Aradu.JW08T, Aradu.CJP01, Aradu.M4V5T, Aradu.LWU2M, Aradu.25NPV, Aradu.FB1UL, Aradu.UXN6T, Aradu.P28BU, Aradu.U22U9, Aradu.KUT09, Aradu.TS7UQ, Aradu.FKL8T, Aradu.3KF1I, Aradu.075C2, Aradu.DUE28, Aradu.5T28Z, Aradu.GM7SL, Aradu.ZD40P, Aradu.F9XLT, Aradu.76D8L, Aradu.NUY55, Aradu.42VIU, Aradu.W255C, Aradu.D1LF1, Aradu.DUE48,
Aradu.79SZB, Aradu.87VSM, Aradu.LQK8F, Aradu.F58UL, Aradu.YAX06, Aradu.SL2QQ, Aradu.59T83, Aradu.YH413, Aradu.RTF2M, Aradu.KA7KF, Aradu.Z41UQ, Aradu.583N0, Aradu.B4YLF, Aradu.3UM4X, Aradu.MF1QL, Aradu.X5CSZ, Aradu.0GS9T, Aradu.WPE6M, Aradu.N0IRN, Aradu.S8FCR, Aradu.W3DTP, Aradu.6A5G6, Aradu.89LRP, Aradu.A7BCC, Aradu.L80D4,
Aradu.C4L3X, Aradu.DZ2GN, Aradu.XRA1G, Aradu.JGE04, Aradu.J6XSM, Aradu.VHI16, Aradu.DD097, Aradu.560A1, Aradu.F9LPP, Aradu.ZX8II, Aradu.CVP8E, Aradu.2T909, Aradu.TEB9B, Aradu.GWQ57, Aradu.J7LHV, Aradu.097K8, Aradu.4CL1W, Aradu.FB002, Aradu.5MM0E, Aradu.2P39R, Aradu.C5YVP, Aradu.38JU0, Aradu.Z9QXU, Aradu.SIK94, Aradu.AIW9R,
Aradu.7H2NF, Aradu.BM68M, Aradu.XQF49, Aradu.A3Q4R, Aradu.2DL3C, Aradu.3SN8N, Aradu.Y017B, Aradu.EBC2Y, Aradu.J5LJF, Aradu.MW1NF, Aradu.0U5ND, Aradu.7QK05, Aradu.S4UH1, Aradu.VV48V, Aradu.IRD09, Aradu.LN5YX, Aradu.6UB5R, Aradu.H56YA, Aradu.F3KB2

Targets with a motif in a conserved element (257):
Aradu.1DI8R, Aradu.84KC0, Aradu.Q4JCR, Aradu.71SKG, Aradu.A7RL9, Aradu.3L1J2, Aradu.43K0P, Aradu.47GW5, Aradu.MQK7K, Aradu.M66BW, Aradu.81T9C, Aradu.I567U, Aradu.C14VV, Aradu.CTE87, Aradu.JR4KW, Aradu.B4D1B, Aradu.92MYK, Aradu.UCK5W, Aradu.KEG9Z, Aradu.8G4YR, Aradu.G3ADH, Aradu.KY78Q, Aradu.L5Z6S, Aradu.FHH2L, Aradu.M3Y4T,
Aradu.P9H52, Aradu.V8I3A, Aradu.H6JMG, Aradu.1F1FD, Aradu.4T6T6, Aradu.J1G4Q, Aradu.LK1UG, Aradu.V4LAJ, Aradu.DQQ0U, Aradu.265QA, Aradu.LLA7U, Aradu.9MT7M, Aradu.3H48I, Aradu.A79DM, Aradu.N7HLR, Aradu.G4IUP, Aradu.Y0TNV, Aradu.M1BLH, Aradu.J3G31, Aradu.AA1T2, Aradu.6P807, Aradu.6LS7N, Aradu.B4Y17, Aradu.E09D3, Aradu.QAV82,
Aradu.WED0E, Aradu.Z6I4Q, Aradu.2Q7VA, Aradu.Y933B, Aradu.IS5YT, Aradu.55H8J, Aradu.I5L62, Aradu.G22I6, Aradu.SA2KN, Aradu.0D1LJ, Aradu.YSK4E, Aradu.QIR0Y, Aradu.542S7, Aradu.RW91L, Aradu.6D9LS, Aradu.ZQ118, Aradu.E70EA, Aradu.B8V9A, Aradu.05WJ3, Aradu.ZW925, Aradu.39MPT, Aradu.Q1CYX, Aradu.934TY, Aradu.455QS, Aradu.H8JMX,
Aradu.YC3N7, Aradu.ZAK9S, Aradu.X62JF, Aradu.VN4G1, Aradu.36LCY, Aradu.W3NUX, Aradu.1ST4W, Aradu.P431U, Aradu.AS61L, Aradu.VXK5T, Aradu.0L9GE, Aradu.FE74J, Aradu.CW6HR, Aradu.8Y4W7, Aradu.5RD5S, Aradu.B0A4N, Aradu.FZQ14, Aradu.ZPB6A, Aradu.QV0NG, Aradu.E1B1W, Aradu.LCM6X, Aradu.DCD5A, Aradu.D8LW2, Aradu.IHD5E, Aradu.RH99R,
Aradu.KQ2Q3, Aradu.PRM39, Aradu.SB00U, Aradu.T3VDH, Aradu.H9GMI, Aradu.A5CS4, Aradu.A3F42, Aradu.0KI78, Aradu.9SK9Q, Aradu.FKD86, Aradu.L4EJ6, Aradu.M1252, Aradu.Q9HBF, Aradu.J7TMC, Aradu.FXP12, Aradu.78GKR, Aradu.FG6KZ, Aradu.V3C05, Aradu.MN8BI, Aradu.G0JHP, Aradu.7K5LY, Aradu.JKC5A, Aradu.72WNN, Aradu.02MM2, Aradu.E64HV,
Aradu.GBR6V, Aradu.G8H5M, Aradu.GF6X9, Aradu.RDQ06, Aradu.6PP4L, Aradu.43Z01, Aradu.6M9LZ, Aradu.D4WQD, Aradu.54J14, Aradu.3FH81, Aradu.U2UP6, Aradu.MY8MV, Aradu.8T9YS, Aradu.2597P, Aradu.Z21S2, Aradu.D77GP, Aradu.IY3F3, Aradu.KE4QA, Aradu.25R1T, Aradu.C4XJQ, Aradu.FC32R, Aradu.VB4H3, Aradu.ZB3GG, Aradu.RZM6B, Aradu.DJ62L,
Aradu.TM4JI, Aradu.B353U, Aradu.G1U36, Aradu.1F737, Aradu.K0SUT, Aradu.PXZ8J, Aradu.R24NX, Aradu.H4MY7, Aradu.29IAA, Aradu.LTA3C, Aradu.1A3FB, Aradu.Y681G, Aradu.6RY7W, Aradu.E7V4M, Aradu.HU29Z, Aradu.Q7TCS, Aradu.FJ2EW, Aradu.UIM5T, Aradu.YAR4M, Aradu.BZ2JW, Aradu.UEM5G, Aradu.91SV9, Aradu.E9HU8, Aradu.MYS8G, Aradu.U0FIP,
Aradu.AX5BM, Aradu.859SE, Aradu.FV4M9, Aradu.A6ZR4, Aradu.HU8ZS, Aradu.4G24A, Aradu.V2F60, Aradu.TXI2C, Aradu.ZNS07, Aradu.YTL0F, Aradu.IE2TT, Aradu.ZT6AS, Aradu.KF6LM, Aradu.UWD0E, Aradu.NF6XD, Aradu.P4HDF, Aradu.RHE82, Aradu.98L07, Aradu.6Z7EV, Aradu.2Z71Q, Aradu.SLM5J, Aradu.115J9, Aradu.X9SEL, Aradu.60R4Z, Aradu.GAK12,
Aradu.VJ0SY, Aradu.SA5PM, Aradu.ZFX0Z, Aradu.LE48F, Aradu.ZZ1DA, Aradu.SL14E, Aradu.DF9NC, Aradu.9F0UY, Aradu.Z4DIZ, Aradu.P54FB, Aradu.S69YP, Aradu.NG7DJ, Aradu.9GN4P, Aradu.90KXK, Aradu.0GQ4V, Aradu.5F5TI, Aradu.L542Q, Aradu.QIZ46, Aradu.749Z1, Aradu.80EYC, Aradu.Z9RFX, Aradu.JB0HE, Aradu.X2T4X, Aradu.EU6TW, Aradu.4G8YD,
Aradu.V7EH0, Aradu.MT561, Aradu.C474I, Aradu.V0JK3, Aradu.X3GYY, Aradu.G27H3, Aradu.Z07JX, Aradu.YPV42, Aradu.03GSH, Aradu.XUN74, Aradu.ZM93S, Aradu.ZC0QI, Aradu.88HTG, Aradu.HE8A8, Aradu.46VDC, Aradu.2F17T, Aradu.X16AU, Aradu.920XA, Aradu.NW9B9, Aradu.V1XA0, Aradu.EHR9Q, Aradu.LSK5Q, Aradu.75JKD, Aradu.T50NW, Aradu.G7446,
Aradu.45CR1, Aradu.H76LP, Aradu.TA7RE, Aradu.MW4MQ, Aradu.0J8PV, Aradu.963L7, Aradu.2L1YZ

Regulon: Aradu.UKN3W targets
